Regulon: LOC107825059 targets (part 2 of 3)
Species: Nicotiana tabacum
Database: PlantRegMap

Genes with the motif in their promoter, continued:
LOC107783914 LOC107783930 LOC107783949 LOC107783950 LOC107783961 LOC107783974 LOC107783975 LOC107783976 LOC107784009 LOC107784011 LOC107784016 LOC107784023 LOC107784027 LOC107784043 LOC107784048 LOC107784078 LOC107784080 LOC107784082 LOC107784090 LOC107784093 LOC107784115 LOC107784126 LOC107784157 LOC107784171 LOC107784185
LOC107784188 LOC107784201 LOC107784226 LOC107784253 LOC107784260 LOC107784264 LOC107784304 LOC107784331 LOC107784361 LOC107784364 LOC107784389 LOC107784393 LOC107784404 LOC107784420 LOC107784432 LOC107784506 LOC107784507 LOC107784520 LOC107784523 LOC107784544 LOC107784556 LOC107784557 LOC107784570 LOC107784577 LOC107784602
LOC107784605 LOC107784617 LOC107784622 LOC107784640 LOC107784650 LOC107784660 LOC107784669 LOC107784677 LOC107784678 LOC107784683 LOC107784742 LOC107784743 LOC107784746 LOC107784754 LOC107784788 LOC107784790 LOC107784816 LOC107784830 LOC107784832 LOC107784850 LOC107784876 LOC107784877 LOC107784883 LOC107784885 LOC107784912
LOC107784918 LOC107784925 LOC107784934 LOC107784943 LOC107784968 LOC107784975 LOC107784984 LOC107785012 LOC107785027 LOC107785051 LOC107785065 LOC107785066 LOC107785068 LOC107785078 LOC107785081 LOC107785089 LOC107785100 LOC107785109 LOC107785122 LOC107785125 LOC107785134 LOC107785153 LOC107785161 LOC107785170 LOC107785182
LOC107785189 LOC107785202 LOC107785203 LOC107785209 LOC107785214 LOC107785217 LOC107785234 LOC107785255 LOC107785258 LOC107785293 LOC107785295 LOC107785299 LOC107785370 LOC107785380 LOC107785382 LOC107785402 LOC107785416 LOC107785423 LOC107785428 LOC107785431 LOC107785479 LOC107785492 LOC107785533 LOC107785555 LOC107785566
LOC107785569 LOC107785592 LOC107785601 LOC107785609 LOC107785615 LOC107785616 LOC107785635 LOC107785657 LOC107785698 LOC107785722 LOC107785756 LOC107785773 LOC107785777 LOC107785797 LOC107785859 LOC107785874 LOC107785884 LOC107785913 LOC107785914 LOC107785916 LOC107785967 LOC107785990 LOC107786020 LOC107786035 LOC107786045
LOC107786048 LOC107786053 LOC107786069 LOC107786080 LOC107786086 LOC107786115 LOC107786132 LOC107786143 LOC107786153 LOC107786155 LOC107786208 LOC107786267 LOC107786314 LOC107786327 LOC107786328 LOC107786330 LOC107786343 LOC107786353 LOC107786355 LOC107786359 LOC107786372 LOC107786381 LOC107786400 LOC107786428 LOC107786448
LOC107786471 LOC107786479 LOC107786480 LOC107786491 LOC107786492 LOC107786493 LOC107786514 LOC107786564 LOC107786576 LOC107786632 LOC107786647 LOC107786652 LOC107786663 LOC107786674 LOC107786684 LOC107786700 LOC107786704 LOC107786706 LOC107786709 LOC107786727 LOC107786750 LOC107786752 LOC107786753 LOC107786759 LOC107786763
LOC107786825 LOC107786826 LOC107786868 LOC107786883 LOC107786911 LOC107786925 LOC107786926 LOC107786952 LOC107786953 LOC107786959 LOC107786966 LOC107786983 LOC107786995 LOC107786999 LOC107787015 LOC107787095 LOC107787101 LOC107787132 LOC107787172 LOC107787180 LOC107787221 LOC107787238 LOC107787249 LOC107787267 LOC107787288
LOC107787304 LOC107787327 LOC107787336 LOC107787351 LOC107787355 LOC107787386 LOC107787409 LOC107787432 LOC107787470 LOC107787476 LOC107787490 LOC107787496 LOC107787518 LOC107787531 LOC107787533 LOC107787553 LOC107787566 LOC107787568 LOC107787581 LOC107787599 LOC107787608 LOC107787615 LOC107787626 LOC107787647 LOC107787655
LOC107787673 LOC107787682 LOC107787695 LOC107787709 LOC107787718 LOC107787722 LOC107787724 LOC107787730 LOC107787732 LOC107787786 LOC107787812 LOC107787819 LOC107787827 LOC107787848 LOC107787868 LOC107787882 LOC107787892 LOC107787898 LOC107787912 LOC107787939 LOC107787967 LOC107787980 LOC107787981 LOC107787986 LOC107787988
LOC107787993 LOC107788004 LOC107788021 LOC107788023 LOC107788025 LOC107788047 LOC107788057 LOC107788059 LOC107788069 LOC107788088 LOC107788089 LOC107788098 LOC107788130 LOC107788131 LOC107788148 LOC107788174 LOC107788175 LOC107788179 LOC107788180 LOC107788182 LOC107788198 LOC107788239 LOC107788261 LOC107788342 LOC107788372
LOC107788388 LOC107788405 LOC107788408 LOC107788410 LOC107788440 LOC107788453 LOC107788455 LOC107788475 LOC107788485 LOC107788490 LOC107788498 LOC107788509 LOC107788547 LOC107788574 LOC107788582 LOC107788585 LOC107788692 LOC107788715 LOC107788727 LOC107788728 LOC107788733 LOC107788736 LOC107788746 LOC107788760 LOC107788855
LOC107788856 LOC107788859 LOC107788861 LOC107788882 LOC107788897 LOC107788909 LOC107788913 LOC107788920 LOC107788923 LOC107788938 LOC107788948 LOC107788949 LOC107788950 LOC107788971 LOC107789001 LOC107789003 LOC107789009 LOC107789024 LOC107789042 LOC107789048 LOC107789086 LOC107789089 LOC107789171 LOC107789174 LOC107789193
LOC107789214 LOC107789224 LOC107789242 LOC107789252 LOC107789253 LOC107789254 LOC107789257 LOC107789267 LOC107789268 LOC107789300 LOC107789314 LOC107789317 LOC107789323 LOC107789333 LOC107789341 LOC107789363 LOC107789396 LOC107789407 LOC107789412 LOC107789425 LOC107789439 LOC107789464 LOC107789469 LOC107789475 LOC107789479
LOC107789488 LOC107789489 LOC107789511 LOC107789567 LOC107789578 LOC107789581 LOC107789583 LOC107789587 LOC107789596 LOC107789613 LOC107789618 LOC107789623 LOC107789650 LOC107789662 LOC107789664 LOC107789665 LOC107789710 LOC107789714 LOC107789722 LOC107789727 LOC107789738 LOC107789739 LOC107789753 LOC107789773 LOC107789782
LOC107789785 LOC107789792 LOC107789841 LOC107789858 LOC107789864 LOC107789870 LOC107789873 LOC107789887 LOC107789924 LOC107789928 LOC107789934 LOC107789951 LOC107789961 LOC107789964 LOC107789969 LOC107789977 LOC107790022 LOC107790059 LOC107790070 LOC107790071 LOC107790075 LOC107790081 LOC107790083 LOC107790107 LOC107790145
LOC107790153 LOC107790167 LOC107790189 LOC107790192 LOC107790197 LOC107790208 LOC107790211 LOC107790213 LOC107790262 LOC107790263 LOC107790265 LOC107790270 LOC107790330 LOC107790381 LOC107790385 LOC107790387 LOC107790411 LOC107790452 LOC107790458 LOC107790475 LOC107790480 LOC107790505 LOC107790509 LOC107790531 LOC107790579
LOC107790666 LOC107790668 LOC107790721 LOC107790734 LOC107790791 LOC107790807 LOC107790811 LOC107790814 LOC107790821 LOC107790851 LOC107790869 LOC107790898 LOC107790905 LOC107790906 LOC107790937 LOC107790964 LOC107790998 LOC107791010 LOC107791020 LOC107791045 LOC107791058 LOC107791094 LOC107791131 LOC107791138 LOC107791159
LOC107791180 LOC107791251 LOC107791253 LOC107791268 LOC107791290 LOC107791298 LOC107791300 LOC107791312 LOC107791351 LOC107791355 LOC107791363 LOC107791373 LOC107791405 LOC107791419 LOC107791457 LOC107791470 LOC107791493 LOC107791523 LOC107791524 LOC107791525 LOC107791537 LOC107791545 LOC107791602 LOC107791614 LOC107791632
LOC107791661 LOC107791680 LOC107791695 LOC107791704 LOC107791718 LOC107791732 LOC107791742 LOC107791747 LOC107791748 LOC107791768 LOC107791773 LOC107791774 LOC107791791 LOC107791888 LOC107791893 LOC107791900 LOC107791919 LOC107791934 LOC107791952 LOC107791954 LOC107791983 LOC107791997 LOC107792009 LOC107792019 LOC107792029
LOC107792031 LOC107792060 LOC107792066 LOC107792090 LOC107792105 LOC107792114 LOC107792117 LOC107792118 LOC107792128 LOC107792134 LOC107792175 LOC107792180 LOC107792195 LOC107792203 LOC107792214 LOC107792215 LOC107792246 LOC107792256 LOC107792266 LOC107792298 LOC107792309 LOC107792310 LOC107792326 LOC107792341 LOC107792346
LOC107792350 LOC107792356 LOC107792372 LOC107792388 LOC107792409 LOC107792410 LOC107792412 LOC107792428 LOC107792433 LOC107792442 LOC107792455 LOC107792480 LOC107792490 LOC107792491 LOC107792493 LOC107792511 LOC107792512 LOC107792517 LOC107792536 LOC107792578 LOC107792580 LOC107792582 LOC107792615 LOC107792639 LOC107792648
LOC107792660 LOC107792685 LOC107792686 LOC107792731 LOC107792755 LOC107792765 LOC107792788 LOC107792801 LOC107792814 LOC107792830 LOC107792831 LOC107792837 LOC107792851 LOC107792870 LOC107792897 LOC107792927 LOC107792942 LOC107792960 LOC107792968 LOC107792979 LOC107792980 LOC107792983 LOC107793002 LOC107793064 LOC107793073
LOC107793129 LOC107793146 LOC107793169 LOC107793175 LOC107793198 LOC107793210 LOC107793266 LOC107793273 LOC107793300 LOC107793305 LOC107793309 LOC107793313 LOC107793339 LOC107793340 LOC107793345 LOC107793350 LOC107793351 LOC107793364 LOC107793369 LOC107793390 LOC107793396 LOC107793411 LOC107793413 LOC107793417 LOC107793422
LOC107793427 LOC107793442 LOC107793462 LOC107793500 LOC107793513 LOC107793571 LOC107793572 LOC107793577 LOC107793590 LOC107793604 LOC107793610 LOC107793620 LOC107793639 LOC107793645 LOC107793682 LOC107793691 LOC107793731 LOC107793733 LOC107793760 LOC107793792 LOC107793794 LOC107793800 LOC107793813 LOC107793851 LOC107793867
LOC107793868 LOC107793885 LOC107793925 LOC107793947 LOC107794015 LOC107794028 LOC107794042 LOC107794052 LOC107794066 LOC107794067 LOC107794088 LOC107794101 LOC107794104 LOC107794108 LOC107794117 LOC107794119 LOC107794133 LOC107794187 LOC107794220 LOC107794240 LOC107794268 LOC107794298 LOC107794300 LOC107794307 LOC107794327
LOC107794328 LOC107794342 LOC107794388 LOC107794391 LOC107794399 LOC107794413 LOC107794439 LOC107794441 LOC107794447 LOC107794455 LOC107794483 LOC107794487 LOC107794495 LOC107794512 LOC107794528 LOC107794531 LOC107794539 LOC107794564 LOC107794574 LOC107794596 LOC107794622 LOC107794634 LOC107794636 LOC107794638 LOC107794644
LOC107794665 LOC107794669 LOC107794693 LOC107794706 LOC107794735 LOC107794744 LOC107794769 LOC107794798 LOC107794808 LOC107794824 LOC107794835 LOC107794842 LOC107794855 LOC107794860 LOC107794865 LOC107794871 LOC107794879 LOC107794895 LOC107794906 LOC107794917 LOC107794935 LOC107794948 LOC107794953 LOC107794955 LOC107794959
LOC107794978 LOC107794985 LOC107794990 LOC107794991 LOC107794997 LOC107795020 LOC107795065 LOC107795083 LOC107795109 LOC107795124 LOC107795150 LOC107795157 LOC107795160 LOC107795202 LOC107795214 LOC107795246 LOC107795273 LOC107795276 LOC107795284 LOC107795288 LOC107795319 LOC107795321 LOC107795326 LOC107795379 LOC107795385
LOC107795388 LOC107795394 LOC107795409 LOC107795421 LOC107795450 LOC107795453 LOC107795455 LOC107795511 LOC107795515 LOC107795549 LOC107795556 LOC107795557 LOC107795560 LOC107795579 LOC107795597 LOC107795628 LOC107795647 LOC107795664 LOC107795676 LOC107795701 LOC107795748 LOC107795749 LOC107795752 LOC107795757 LOC107795779
LOC107795794 LOC107795827 LOC107795830 LOC107795844 LOC107795855 LOC107795857 LOC107795889 LOC107795907 LOC107795919 LOC107795926 LOC107795936 LOC107795952 LOC107795976 LOC107795981 LOC107795991 LOC107795999 LOC107796015 LOC107796040 LOC107796069 LOC107796070 LOC107796124 LOC107796130 LOC107796132 LOC107796142 LOC107796160
LOC107796177 LOC107796199 LOC107796200 LOC107796237 LOC107796246 LOC107796249 LOC107796282 LOC107796304 LOC107796306 LOC107796359 LOC107796374 LOC107796381 LOC107796392 LOC107796398 LOC107796408 LOC107796416 LOC107796430 LOC107796449 LOC107796459 LOC107796533 LOC107796550 LOC107796559 LOC107796592 LOC107796597 LOC107796604
LOC107796605 LOC107796613 LOC107796621 LOC107796653 LOC107796657 LOC107796694 LOC107796737 LOC107796746 LOC107796761 LOC107796790 LOC107796792 LOC107796806 LOC107796816 LOC107796829 LOC107796852 LOC107796859 LOC107796875 LOC107796885 LOC107796902 LOC107796933 LOC107796934 LOC107796959 LOC107797005 LOC107797011 LOC107797012
LOC107797029 LOC107797047 LOC107797098 LOC107797108 LOC107797109 LOC107797141 LOC107797176 LOC107797190 LOC107797209 LOC107797229 LOC107797257 LOC107797290 LOC107797348 LOC107797351 LOC107797361 LOC107797378 LOC107797388 LOC107797399 LOC107797437 LOC107797466 LOC107797488 LOC107797543 LOC107797564 LOC107797568 LOC107797578
LOC107797585 LOC107797606 LOC107797642 LOC107797647 LOC107797653 LOC107797676 LOC107797689 LOC107797693 LOC107797695 LOC107797698 LOC107797708 LOC107797714 LOC107797769 LOC107797779 LOC107797795 LOC107797824 LOC107797826 LOC107797848 LOC107797884 LOC107797889 LOC107797911 LOC107797915 LOC107797917 LOC107797932 LOC107797946
LOC107797960 LOC107797969 LOC107797971 LOC107798008 LOC107798021 LOC107798027 LOC107798030 LOC107798045 LOC107798052 LOC107798066 LOC107798075 LOC107798078 LOC107798081 LOC107798115 LOC107798117 LOC107798124 LOC107798139 LOC107798162 LOC107798173 LOC107798183 LOC107798190 LOC107798194 LOC107798195 LOC107798228 LOC107798239
LOC107798275 LOC107798288 LOC107798311 LOC107798315 LOC107798329 LOC107798330 LOC107798347 LOC107798367 LOC107798386 LOC107798415 LOC107798460 LOC107798468 LOC107798470 LOC107798503 LOC107798517 LOC107798531 LOC107798550 LOC107798611 LOC107798623 LOC107798625 LOC107798643 LOC107798661 LOC107798713 LOC107798723 LOC107798725
LOC107798731 LOC107798778 LOC107798790 LOC107798794 LOC107798808 LOC107798832 LOC107798834 LOC107798837 LOC107798838 LOC107798870 LOC107798871 LOC107798884 LOC107798910 LOC107798944 LOC107798947 LOC107798955 LOC107798968 LOC107798974 LOC107798975 LOC107798977 LOC107799006 LOC107799056 LOC107799071 LOC107799082 LOC107799083
LOC107799102 LOC107799117 LOC107799125 LOC107799146 LOC107799170 LOC107799180 LOC107799204 LOC107799215 LOC107799225 LOC107799226 LOC107799227 LOC107799238 LOC107799244 LOC107799319 LOC107799339 LOC107799340 LOC107799350 LOC107799356 LOC107799375 LOC107799392 LOC107799397 LOC107799422 LOC107799423 LOC107799434 LOC107799457
LOC107799459 LOC107799469 LOC107799473 LOC107799550 LOC107799562 LOC107799569 LOC107799581 LOC107799593 LOC107799610 LOC107799611 LOC107799666 LOC107799694 LOC107799696 LOC107799705 LOC107799715 LOC107799736 LOC107799742 LOC107799764 LOC107799773 LOC107799785 LOC107799831 LOC107799835 LOC107799844 LOC107799904 LOC107799905
LOC107799908 LOC107799909 LOC107799916 LOC107799949 LOC107799954 LOC107799977 LOC107799987 LOC107799995 LOC107800002 LOC107800013 LOC107800016 LOC107800040 LOC107800053 LOC107800061 LOC107800069 LOC107800073 LOC107800076 LOC107800087 LOC107800116 LOC107800125 LOC107800128 LOC107800153 LOC107800168 LOC107800211 LOC107800224
LOC107800239 LOC107800274 LOC107800276 LOC107800293 LOC107800296 LOC107800303 LOC107800355 LOC107800372 LOC107800386 LOC107800447 LOC107800452 LOC107800471 LOC107800483 LOC107800525 LOC107800527 LOC107800536 LOC107800537 LOC107800541 LOC107800566 LOC107800623 LOC107800641 LOC107800674 LOC107800684 LOC107800698 LOC107800713
LOC107800719 LOC107800724 LOC107800738 LOC107800739 LOC107800745 LOC107800746 LOC107800750 LOC107800762 LOC107800816 LOC107800819 LOC107800854 LOC107800869 LOC107800879 LOC107800898 LOC107800909 LOC107800911 LOC107800916 LOC107800930 LOC107800950 LOC107800953 LOC107800968 LOC107800985 LOC107800988 LOC107800990 LOC107800991
LOC107801006 LOC107801032 LOC107801035 LOC107801056 LOC107801064 LOC107801080 LOC107801082 LOC107801098 LOC107801125 LOC107801140 LOC107801155 LOC107801189 LOC107801191 LOC107801199 LOC107801214 LOC107801215 LOC107801221 LOC107801243 LOC107801259 LOC107801293 LOC107801302 LOC107801324 LOC107801327 LOC107801336 LOC107801353
LOC107801356 LOC107801381 LOC107801382 LOC107801390 LOC107801418 LOC107801436 LOC107801442 LOC107801446 LOC107801461 LOC107801471 LOC107801529 LOC107801556 LOC107801587 LOC107801596 LOC107801615 LOC107801618 LOC107801619 LOC107801650 LOC107801663 LOC107801714 LOC107801724 LOC107801735 LOC107801752 LOC107801757 LOC107801759
LOC107801765 LOC107801783 LOC107801788 LOC107801790 LOC107801807 LOC107801879 LOC107801900 LOC107801916 LOC107801947 LOC107801963 LOC107801966 LOC107801993 LOC107802024 LOC107802059 LOC107802071 LOC107802128 LOC107802129 LOC107802134 LOC107802157 LOC107802158 LOC107802183 LOC107802189 LOC107802214 LOC107802219 LOC107802223
LOC107802224 LOC107802225 LOC107802242 LOC107802244 LOC107802250 LOC107802300 LOC107802312 LOC107802322 LOC107802326 LOC107802329 LOC107802382 LOC107802399 LOC107802413 LOC107802426 LOC107802433 LOC107802445 LOC107802452 LOC107802479 LOC107802492 LOC107802500 LOC107802504 LOC107802522 LOC107802550 LOC107802552 LOC107802566
LOC107802580 LOC107802586 LOC107802588 LOC107802629 LOC107802634 LOC107802649 LOC107802650 LOC107802663 LOC107802665 LOC107802668 LOC107802669 LOC107802673 LOC107802723 LOC107802726 LOC107802728 LOC107802748 LOC107802761 LOC107802803 LOC107802816 LOC107802819 LOC107802820 LOC107802829 LOC107802833 LOC107802848 LOC107802858
LOC107802875 LOC107802892 LOC107802988 LOC107803001 LOC107803008 LOC107803034 LOC107803047 LOC107803064 LOC107803066 LOC107803127 LOC107803136 LOC107803153 LOC107803165 LOC107803169 LOC107803185 LOC107803191 LOC107803208 LOC107803223 LOC107803225 LOC107803231 LOC107803236 LOC107803251 LOC107803256 LOC107803269 LOC107803284
LOC107803291 LOC107803304 LOC107803337 LOC107803348 LOC107803359 LOC107803370 LOC107803385 LOC107803403 LOC107803423 LOC107803442 LOC107803462 LOC107803463 LOC107803495 LOC107803508 LOC107803544 LOC107803634 LOC107803648 LOC107803670 LOC107803679 LOC107803751 LOC107803757 LOC107803763 LOC107803764 LOC107803767 LOC107803808
LOC107803811 LOC107803830 LOC107803869 LOC107803874 LOC107803897 LOC107803915 LOC107803919 LOC107803974 LOC107803986 LOC107803992 LOC107804021 LOC107804062 LOC107804064 LOC107804084 LOC107804109 LOC107804117 LOC107804121 LOC107804126 LOC107804157 LOC107804177 LOC107804184 LOC107804186 LOC107804216 LOC107804229 LOC107804262
LOC107804294 LOC107804319 LOC107804347 LOC107804349 LOC107804371 LOC107804391 LOC107804411 LOC107804412 LOC107804428 LOC107804452 LOC107804455 LOC107804497 LOC107804513 LOC107804528 LOC107804530 LOC107804538 LOC107804545 LOC107804547 LOC107804549 LOC107804563 LOC107804566 LOC107804579 LOC107804588 LOC107804604 LOC107804613
LOC107804615 LOC107804641 LOC107804651 LOC107804652 LOC107804654 LOC107804674 LOC107804692 LOC107804704 LOC107804711 LOC107804713 LOC107804715 LOC107804717 LOC107804785 LOC107804797 LOC107804823 LOC107804833 LOC107804845 LOC107804854 LOC107804902 LOC107804945 LOC107804951 LOC107804956 LOC107804975 LOC107804979 LOC107804988
LOC107804993 LOC107805005 LOC107805027 LOC107805028 LOC107805035 LOC107805044 LOC107805059 LOC107805061 LOC107805071 LOC107805072 LOC107805085 LOC107805087 LOC107805102 LOC107805121 LOC107805123 LOC107805129 LOC107805151 LOC107805182 LOC107805194 LOC107805217 LOC107805233 LOC107805253 LOC107805259 LOC107805269 LOC107805273
LOC107805285 LOC107805298 LOC107805311 LOC107805321 LOC107805340 LOC107805352 LOC107805359 LOC107805376 LOC107805379 LOC107805400 LOC107805412 LOC107805430 LOC107805451 LOC107805459 LOC107805468 LOC107805471 LOC107805508 LOC107805516 LOC107805519 LOC107805542 LOC107805568 LOC107805577 LOC107805580 LOC107805584 LOC107805594
LOC107805595 LOC107805621 LOC107805635 LOC107805636 LOC107805646 LOC107805649 LOC107805661 LOC107805663 LOC107805678 LOC107805714 LOC107805725 LOC107805744 LOC107805755 LOC107805765 LOC107805768 LOC107805769 LOC107805770 LOC107805798 LOC107805805 LOC107805811 LOC107805820 LOC107805831 LOC107805844 LOC107805848 LOC107805849
LOC107805859 LOC107805863 LOC107805870 LOC107805886 LOC107805888 LOC107805891 LOC107805915 LOC107805938 LOC107805966 LOC107805990 LOC107805993 LOC107806024 LOC107806026 LOC107806037 LOC107806072 LOC107806073 LOC107806075 LOC107806092 LOC107806109 LOC107806132 LOC107806136 LOC107806146 LOC107806178 LOC107806189 LOC107806207
LOC107806219 LOC107806227 LOC107806249 LOC107806261 LOC107806263 LOC107806289 LOC107806296 LOC107806297 LOC107806327 LOC107806330 LOC107806367 LOC107806406 LOC107806420 LOC107806460 LOC107806557 LOC107806566 LOC107806589 LOC107806590 LOC107806591 LOC107806646 LOC107806647 LOC107806656 LOC107806659 LOC107806668 LOC107806684
LOC107806692 LOC107806709 LOC107806733 LOC107806734 LOC107806745 LOC107806758 LOC107806773 LOC107806781 LOC107806784 LOC107806787 LOC107806797 LOC107806816 LOC107806833 LOC107806847 LOC107806860 LOC107806864 LOC107806871 LOC107806886 LOC107806919 LOC107806943 LOC107806955 LOC107806965 LOC107806975 LOC107806991 LOC107807006
LOC107807024 LOC107807038 LOC107807052 LOC107807054 LOC107807136 LOC107807140 LOC107807170 LOC107807179 LOC107807185 LOC107807211 LOC107807216 LOC107807219 LOC107807223 LOC107807238 LOC107807242 LOC107807250 LOC107807267 LOC107807270 LOC107807273 LOC107807281 LOC107807315 LOC107807317 LOC107807350 LOC107807360 LOC107807364
LOC107807373 LOC107807381 LOC107807392 LOC107807438 LOC107807443 LOC107807465 LOC107807471 LOC107807486 LOC107807491 LOC107807500 LOC107807523 LOC107807536 LOC107807550 LOC107807577 LOC107807588 LOC107807598 LOC107807603 LOC107807616 LOC107807635 LOC107807639 LOC107807674 LOC107807693 LOC107807694 LOC107807713 LOC107807747
LOC107807755 LOC107807759 LOC107807770 LOC107807783 LOC107807815 LOC107807819 LOC107807829 LOC107807830 LOC107807847 LOC107807871 LOC107807876 LOC107807893 LOC107807895 LOC107807905 LOC107807908 LOC107807911 LOC107807937 LOC107807944 LOC107807947 LOC107807970 LOC107807971 LOC107807977 LOC107807986 LOC107807987 LOC107808017
LOC107808040 LOC107808063 LOC107808136 LOC107808137 LOC107808158 LOC107808161 LOC107808175 LOC107808178 LOC107808182 LOC107808206 LOC107808231 LOC107808234 LOC107808267 LOC107808272 LOC107808273 LOC107808287 LOC107808289 LOC107808292 LOC107808301 LOC107808302 LOC107808325 LOC107808332 LOC107808354 LOC107808368 LOC107808372
LOC107808393 LOC107808398 LOC107808410 LOC107808414 LOC107808418 LOC107808433 LOC107808437 LOC107808438 LOC107808440 LOC107808445 LOC107808464 LOC107808498 LOC107808543 LOC107808550 LOC107808558 LOC107808572 LOC107808587 LOC107808603 LOC107808630 LOC107808637 LOC107808645 LOC107808661 LOC107808667 LOC107808673 LOC107808702
LOC107808721 LOC107808732 LOC107808739 LOC107808762 LOC107808787 LOC107808789 LOC107808791 LOC107808792 LOC107808800 LOC107808832 LOC107808833 LOC107808857 LOC107808910 LOC107809029 LOC107809044 LOC107809048 LOC107809079 LOC107809086 LOC107809091 LOC107809103 LOC107809111 LOC107809121 LOC107809139 LOC107809148 LOC107809166
LOC107809181 LOC107809198 LOC107809238 LOC107809241 LOC107809260 LOC107809261 LOC107809285 LOC107809295 LOC107809321 LOC107809323 LOC107809325 LOC107809337 LOC107809366 LOC107809395 LOC107809404 LOC107809406 LOC107809436 LOC107809471 LOC107809473 LOC107809517 LOC107809518 LOC107809542 LOC107809549 LOC107809599 LOC107809607
